# Anthocyanin biosynthesis - Primulina eburnea
KEGG pathway pebu00942
Organism: Primulina eburnea (Eukaryotes > Plants > Eudicots > African violet family)
Genes are placed on KEGG's reference pathway by orthology. The organism may not use every step.
Class: Metabolism > Biosynthesis of other secondary metabolites

Anthocyanidins (aglycones) and anthocyanins (glycosides) are common plant pigments and belong to a structural subclass of flavonoids characterized by a 2-phenylbenzopyrylium unit. They are derived along the flavonoid modification pathways and further separated into three types, pelargonidin, cyanidin, and delphinidin, due to the different number of hydroxyl groups in the phenyl group.

## Reactions
Pelargonidin => Pelargonidin 3-O-glucoside. Pelargonidin + UDP-glucose <=> Pelargonidin 3-O-glucoside + UDP (R06534, EC 2.4.1.115). Catalysed by anthocyanidin 3-O-glucosyltransferase: 140805902, 140825378.
Cyanidin => Cyanidin 3-O-glucoside. Cyanidin + UDP-glucose <=> Cyanidin 3-O-glucoside + UDP (R06535, EC 2.4.1.115). Catalysed by anthocyanidin 3-O-glucosyltransferase: 140805902, 140825378.
Delphinidin => Delphinidin 3-O-glucoside. Delphinidin + UDP-glucose <=> Delphinidin 3-O-glucoside + UDP (R06536, EC 2.4.1.115). Catalysed by anthocyanidin 3-O-glucosyltransferase: 140805902, 140825378.

## Compounds on the reference map, across all species
Pelargonidin; Cyanidin; Delphinidin; Cyanidin 3-O-glucoside; Cyanidin 3-O-rutinoside; Cyanidin 3,5-O-diglucoside; Gentiodelphin; Pelargonin; Cyanidin 3-O-(6-O-p-coumaroyl)glucoside; Cyanidin 3-O-(6-O-p-coumaroyl)glucoside-5-O-glucoside; Pelargonidin 3-O-glucoside; Delphinidin 3-O-glucoside; Petunidin 3-O-glucoside; Malvidin 3-O-glucoside; Peonidin 3-O-glucoside; Pelargonidin 3-O-(6-caffeoyl-beta-D-glucoside) 5-O-beta-D-glucoside; 4'''-Demalonylsalvianin; Pelargonidin 3-O-(6-O-malonyl-beta-D-glucoside); Cyanidin 3-O-(6-O-malonyl-beta-D-glucoside); Pelargonidin 3-O-rutinoside; Pelargonidin 3-O-rutinoside 5-O-beta-D-glucoside; Cyanidin 3-O-rutinoside 5-O-beta-D-glucoside; Salvianin; Pelargonidin 3-O-3'',6''-O-dimalonylglucoside; Cyanidin 3-O-3'',6''-O-dimalonylglucoside; Delphinidin 3-O-3'',6''-O-dimalonylglucoside; Cyanidin-3-(p-coumaroyl)-rutinoside-5-glucoside; Peonidin-3-(p-coumaroyl)-rutinoside-5-glucoside; Delphinidin-3-(p-coumaroyl)-rutinoside-5-glucoside; Petunidin-3-(p-coumaroyl)-rutinoside-5-glucoside; Malvidin-3-(p-coumaroyl)-rutinoside-5-glucoside; Pelargonidin 3-O-(6-caffeoyl-beta-D-glucoside); Cyanidin 5-O-glucoside; Malonylshisonin; Delphinidin 3-O-(6''-O-malonyl)-beta-D-glucoside; Ternatin A1; Ternatin C5; Delphinidin 3-O-(6''-O-malonyl)-beta-glucoside-3'-O-beta-glucoside; Pelargonidin 3-O-sophoroside; Cyanidin 3-O-sophoroside; Delphinidin 3-O-sophoroside; Delphinidin 3,5-diglucoside; Delphinidin 3-glucoside 5-caffoyl-glucoside; Delphinidin 3,5,3'-triglucoside; Delphinidin 3-O-rutinoside; Pelargonidin 3-O-beta-D-glucoside 5-O-(6-coumaroyl-beta-D-glucoside); Cyanidin 3-O-beta-D-glucoside 5-O-(6-coumaroyl-beta-D-glucoside); Delphinidin 3-O-beta-D-glucoside 5-O-(6-coumaroyl-beta-D-glucoside); Albireodelphin; Delphinidin 3-O-(6-caffeoyl-beta-D-glucoside); Pelargonidin 3-(6-p-coumaroyl)glucoside; Cyanidin 3-(6-p-caffeoyl)glucoside; Delphinidin 3-(6-p-coumaroyl)glucoside; Pelargonidin 3-glucoside 5-caffeoylglucoside; Cyanidin 3-glucoside 5-caffeoylglucoside; Cyanidin-3-O-(6''-O-malonyl-2''-O-glucuronyl)glucoside; Cyanidin 3-O-(2-O-beta-D-glucuronosyl)-beta-D-glucoside; Cyanidin 3,7-di-O-beta-D-glucoside; Pelargonidin 3-O-beta-D-sambubioside; Cyanidin 3-O-beta-D-sambubioside; Delphinidin 3-O-beta-D-sambubioside; Pelargonidin 5-O-beta-D-glucoside 3-O-beta-D-sambubioside; Cyanidin 5-O-beta-D-glucoside 3-O-beta-D-sambubioside; Delphinidin 5-O-beta-D-glucoside 3-O-beta-D-sambubioside; Pelargonidin 3,7-di-O-beta-D-glucoside; Delphinidin 3,7-di-O-beta-D-glucoside

## Related pathways
Flavonoid biosynthesis
